Tricarboxylic acid cycle in Parasedimentitalea huanghaiensis

Class: Carbohydrate metabolism. Proteins placed by automatic annotation (unreviewed entries).

Sub-pathway: isocitrate from oxaloacetate
Step 1 of 2: citrate synthase (unknown stereospecificity) (EC 2.3.3.16); citrate (Si)-synthase (EC 2.3.3.1). Genes: gltA (GO984_02430, A0A6L6WAD8)
  oxaloacetate + acetyl-CoA + H2O = citrate + CoA + H(+) [RHEA:16845]
Step 2 of 2: aconitate hydratase (EC 4.2.1.3); 2-methylisocitrate dehydratase (EC 4.2.1.99). Genes: acnA (GO984_03455, A0A6L6WAL6)
  citrate = D-threo-isocitrate [RHEA:10336]
  (2S,3R)-3-hydroxybutane-1,2,3-tricarboxylate = 2-methyl-cis-aconitate + H2O [RHEA:17941]

Sub-pathway: succinate from succinyl-CoA (ligase route)
Step 1 of 1: succinate--CoA ligase (ADP-forming) (EC 6.2.1.5); succinate--CoA ligase (GDP-forming) (EC 6.2.1.4). Genes: sucD (GO984_04560, A0A6L6WB58)
  succinate + ATP + CoA = succinyl-CoA + ADP + phosphate [RHEA:17661]
  GTP + succinate + CoA = succinyl-CoA + GDP + phosphate [RHEA:22120]
Step 1 of 1: succinate--CoA ligase (ADP-forming) (EC 6.2.1.5); succinate--CoA ligase (GDP-forming) (EC 6.2.1.4); malate--CoA ligase (EC 6.2.1.9). Genes: sucC (GO984_04550, A0A6L6WBK4)
  succinate + ATP + CoA = succinyl-CoA + ADP + phosphate [RHEA:17661]
  GTP + succinate + CoA = succinyl-CoA + GDP + phosphate [RHEA:22120]
  (S)-malate + ATP + CoA = (S)-malyl-CoA + ADP + phosphate [RHEA:26193]

Sub-pathway: fumarate from succinate (eukaryal route)
Step 1 of 1: succinate dehydrogenase (EC 1.3.5.1). Genes: GO984_04485 (A0A6L6WCR6), sdhB (GO984_04470, A0A6L6WCT4)
  a quinone + succinate = fumarate + a quinol [RHEA:40523]

Sub-pathway: (S)-malate from fumarate
Step 1 of 1: fumarate hydratase (EC 4.2.1.2). Genes: fumC (GO984_00710, A0A6L6W9M9)
  (S)-malate = fumarate + H2O [RHEA:12460]

Not placed at a step:
Other members. Genes: sdhD (GO984_04490, A0A6L6WH99), GO984_19010 (A0A6L6WJC2)
